# Circadian entrainment - Callithrix jacchus (white-tufted-ear marmoset)
KEGG pathway cjc04713
Organism: Callithrix jacchus (white-tufted-ear marmoset) (Eukaryotes > Animals > Mammals > Primates)
Projected from a reference pathway through KEGG orthologs, so not all of it need apply to this organism.
Class: Organismal Systems > Environmental adaptation

Circadian entrainment is a fundamental property by which the period of the internal biological clock is entrained by recurring exogenous signals, such that the organism's endocrine and behavioral rhythms are synchronized to environmental cues. In mammals, a master clock is located in the suprachiasmatic nuclei (SCN) of the hypothalamus and may synchronize circadian oscillators in peripheral tissues. Light signal is the dominant synchronizer for master SCN clock. Downstream from the retina, glutamate and PACAP are released and trigger the activation of signal transduction cascades, including CamKII and nNOS activity, cAMP- and cGMP-dependent protein kinases, and mitogen-activated protein kinase (MAPK). Of non-photic entrainment, important phase shifting capabilities have been found for melatonin, which inhibits light-induced phase shifts through inhibition of adenylate cyclase (AC). Multiple entrainment pathways converge into CREB regulation. In turn, phosphorylated CREB activates clock gene expression.

[Interactions and regulation (reference wiring, genes placed by orthology)]
* ITPR1/100390843 [ITPR3] is linked to NOS1 and CALM1 group (CALM1, CALM2, CALM3, CALML3, CALML6, CALML4, CALML5, 118148021 [CALM]) via Calcium cation.
* CALM1 group activates CAMK2D group (CAMK2D, CAMK2G, CAMK2A, CAMK2B, LOC100391424).
* CAMK2D group activates NOS1 by phosphorylation.
* CAMK2D group indirectly activates MAPK1/MAPK3.
* NOS1 is linked to MAPK1/MAPK3 and RASD1 via Nitric oxide.
* NOS1 binds NOS1AP.
* NOS1AP binds RASD1.
* RASD1 activates GNAI2 group (GNAI2, GNAI3, GNAI1, GNAO1, GNB1, GNB2, GNB3, GNB4, GNB5, GNG2, GNG3, GNG4, GNG7, GNG8, GNG10, GNG11, GNG14, GNG12, GNG13, GNGT1, GNGT2, LOC103787193, 108590740 [GNG5], LOC108593490, 118150544 [GNG5], LOC128930422, 108588980 [GNG10]).
* GNAI2 group indirectly activates MAPK1/MAPK3.
* MAPK1/MAPK3 activates RPS6KA5 by phosphorylation.
* RPS6KA5 activates CREB1 by phosphorylation.
* CREB1 induces expression of PER1/PER2/PER3 and FOS.
* RYR1/RYR2/RYR3 is linked to NOS1 and CALM1 group via Calcium cation.
* L-Glutamate is linked to GRIA1 group (GRIA1, GRIA2, GRIA3, GRIA4) and GRIN1 group (GRIN1, GRIN2A, GRIN2B, GRIN2C, GRIN2D) (relation type not given).
* GRIN1 group is linked to NOS1 and CALM1 group via Calcium cation.
* GRIN1 group indirectly activates CACNA1G/CACNA1H/CACNA1I.
* CACNA1G/CACNA1H/CACNA1I is linked to NOS1 and CALM1 group via Calcium cation.
* GRIA1 group indirectly activates GRIN1 group.
* GRIN1 group indirectly activates CACNA1C/CACNA1D.
* CACNA1C/CACNA1D is linked to CALM1 group and NOS1 via Calcium cation.
* NOS1 is linked to GUCY1A1 group (GUCY1A1, GUCY1A2, GUCY1B1, 100390920 [GUCY1B]) via Nitric oxide.
* GUCY1A1 group is linked to PRKG1/PRKG2 via 3',5'-Cyclic GMP.
* PRKG1/PRKG2 indirectly activates CREB1.
* ADCYAP1 activates ADCYAP1R1.
* ADCYAP1R1 activates GNAS group (GNAS, GNB1, GNB2, GNB3, GNB4, GNB5, GNG2, GNG3, GNG4, GNG7, GNG8, GNG10, GNG11, GNG14, GNG12, GNG13, GNGT1, GNGT2, 103787209 [GNAS], LOC103787193, 108590740 [GNG5], LOC108593490, 118150544 [GNG5], LOC128930422, 108588980 [GNG10]).
* GNAS group activates ADCY1 group (ADCY1, ADCY2, ADCY3, ADCY4, ADCY5, ADCY6, ADCY7, ADCY8, ADCY9, ADCY10).
* ADCY1 group is linked to PRKACG group (PRKACG, PRKACB, PRKACA, 100408115 [PKA], 100409206 [PKA], 118151333 [PKA]) via 3',5'-Cyclic AMP.
* PRKACG group activates CREB1 by phosphorylation.
* PRKACG group indirectly activates RPS6KA5.
* ADCYAP1R1 activates GNAS/103787209 [GNAS].
* GNAS/103787209 [GNAS] activates ADCY1 group.
* GNAS/103787209 [GNAS] dissociates from GNB1 group (GNB1, GNB2, GNB3, GNB4, GNB5, GNG2, GNG3, GNG4, GNG7, GNG8, GNG10, GNG11, GNG14, GNG12, GNG13, GNGT1, GNGT2, LOC103787193, 108590740 [GNG5], LOC108593490, 118150544 [GNG5], LOC128930422, 108588980 [GNG10]).
* GNB1 group indirectly activates MAPK1/MAPK3.
* RASD1 indirectly inhibits GNB1 group and PRKACG group.
* Melatonin is linked to MTNR1B and MTNR1A (relation type not given).
* MTNR1B activates GNAI3 group (GNAI2, GNAI3, GNAI1, GNB1, GNB2, GNB3, GNB4, GNB5, GNG2, GNG3, GNG4, GNG7, GNG8, GNG10, GNG11, GNG14, GNG12, GNG13, GNGT1, GNGT2, LOC103787193, 108590740 [GNG5], LOC108593490, 118150544 [GNG5], LOC128930422, 108588980 [GNG10]) and GNAQ group (GNAQ, GNB1, GNB2, GNB3, GNB4, GNB5, GNG2, GNG3, GNG4, GNG7, GNG8, GNG10, GNG11, GNG14, GNG12, GNG13, GNGT1, GNGT2, LOC103787193, 108590740 [GNG5], LOC108593490, 118150544 [GNG5], LOC128930422, 108588980 [GNG10]).
* GNAI3 group inhibits ADCY1 group.
* GNAQ group activates PLCB3 group (PLCB3, PLCB2, PLCB1, PLCB4).
* PLCB3 group is linked to PRKCA/PRKCB/PRKCG via Diacylglycerol.
* MTNR1A activates GNAI3 group.
* GNAI3 group activates KCNJ3 group (KCNJ3, KCNJ6, KCNJ9, KCNJ5).

[Genes]
* GRIN1 (100413857): glutamate receptor ionotropic, NMDA 1 isoform X1 [K05208]
* GRIN2A (100411569): glutamate receptor ionotropic, NMDA 2A isoform X2 [K05209]
* GRIN2B (100415252): glutamate receptor ionotropic, NMDA 2B isoform X1 [K05210]
* GRIN2C (100388195): glutamate receptor ionotropic, NMDA 2C isoform X4 [K05211]
* GRIN2D (100401859): glutamate receptor ionotropic, NMDA 2D isoform X1 [K05212]
* CALM1 (100390180): calmodulin-1 [K02183]
* CALM2 (100386819): calmodulin-2 isoform X2 [K02183]
* CALM3 (100406081): calmodulin-3 [K02183]
* CALML3 (100408289): calmodulin-like protein 3 [K02183]
* CALML6 (100392199): calmodulin-like protein 6 isoform X1 [K02183]
* CALML4 (100396690): calmodulin-like protein 4 isoform X2 [K02183]
* CALML5 (108592443): calmodulin-like protein 5 [K02183]
* 118148021: calmodulin-1-like [K02183]
* CAMK2D (100397956): calcium/calmodulin-dependent protein kinase type II subunit delta isoform X9 [K04515; EC 2.7.11.17]
* CAMK2G (100405903): calcium/calmodulin-dependent protein kinase type II subunit gamma isoform X1 [K04515; EC 2.7.11.17]
* LOC100391424 (100391424): calcium\/calmodulin-dependent protein kinase type II subunit delta-like [K04515; EC 2.7.11.17]
* CAMK2A (100390938): calcium/calmodulin-dependent protein kinase type II subunit alpha isoform X1 [K04515; EC 2.7.11.17]
* CAMK2B (100410352): calcium/calmodulin-dependent protein kinase type II subunit beta isoform X4 [K04515; EC 2.7.11.17]
* NOS1 (100895717): nitric oxide synthase, brain isoform X1 [K13240; EC 1.14.13.39]
* MAPK1 (100400700): mitogen-activated protein kinase 1 [K04371; EC 2.7.11.24]
* MAPK3 (100404815): mitogen-activated protein kinase 3 [K04371; EC 2.7.11.24]
* RPS6KA5 (100411926): ribosomal protein S6 kinase alpha-5 isoform X1 [K04445; EC 2.7.11.1]
* CREB1 (100407681): cyclic AMP-responsive element-binding protein 1 isoform X1 [K05870]
* ITPR1 (100385763): inositol 1,4,5-trisphosphate receptor type 1 [K04958]
* 100390843: inositol 1,4,5-trisphosphate receptor type 3 isoform X1 [K04960]
* RYR1 (100405957): LOW QUALITY PROTEIN: ryanodine receptor 1 [K04961]
* RYR2 (100406916): ryanodine receptor 2 isoform X7 [K04962]
* RYR3 (100397905): ryanodine receptor 3 isoform X6 [K04963]
* NOS1AP (100390463): uncharacterized protein C1orf226 isoform X11 [K16513]
* RASD1 (100402942): dexamethasone-induced Ras-related protein 1 isoform X1 [K07843]
* GNAI2 (100404474): guanine nucleotide-binding protein G(i) subunit alpha-2 isoform X1 [K04630]
* GNAI3 (100405745): guanine nucleotide-binding protein G(i) subunit alpha-3 isoform X1 [K04630]
* GNAI1 (100388113): guanine nucleotide-binding protein G(i) subunit alpha-1 [K04630]
* GNAO1 (100389396): guanine nucleotide-binding protein G(o) subunit alpha isoform X1 [K04534]
* GNB1 (100412968): guanine nucleotide-binding protein G(I)/G(S)/G(T) subunit beta-1 isoform X2 [K04536]
* GNB2 (100395033): guanine nucleotide-binding protein G(I)/G(S)/G(T) subunit beta-2 [K04537]
* GNB3 (100407336): guanine nucleotide-binding protein G(I)/G(S)/G(T) subunit beta-3 [K07825]
* GNB4 (100395633): guanine nucleotide-binding protein subunit beta-4 isoform X1 [K04538]
* GNB5 (100415506): guanine nucleotide-binding protein subunit beta-5 isoform X2 [K04539]
* GNG2 (100391372): guanine nucleotide-binding protein G(I)/G(S)/G(O) subunit gamma-2 [K07826]
* GNG3 (100397915): guanine nucleotide-binding protein G(I)/G(S)/G(O) subunit gamma-3 [K04540]
* GNG4 (100411028): guanine nucleotide-binding protein G(I)/G(S)/G(O) subunit gamma-4 [K04541]
* LOC103787193 (103787193): guanine nucleotide-binding protein G(I)/G(S)/G(O) subunit gamma-5 [K04542]
* 108590740: guanine nucleotide-binding protein G(I)/G(S)/G(O) subunit gamma-5-like [K04542]
* LOC108593490 (108593490): guanine nucleotide-binding protein G(I)/G(S)/G(O) subunit gamma-5-like [K04542]
* 118150544: guanine nucleotide-binding protein G(I)/G(S)/G(O) subunit gamma-5-like [K04542]
* LOC128930422 (128930422): guanine nucleotide-binding protein G(I)/G(S)/G(O) subunit gamma-5 [K04542]
* GNG7 (100411155): guanine nucleotide-binding protein G(I)/G(S)/G(O) subunit gamma-7 [K04543]
* GNG8 (108589488): guanine nucleotide-binding protein G(I)/G(S)/G(O) subunit gamma-8 [K04544]
* GNG10 (100385281): guanine nucleotide-binding protein G(I)/G(S)/G(O) subunit gamma-10 [K04545]
* 108588980: guanine nucleotide-binding protein G(I)/G(S)/G(O) subunit gamma-10-like [K04545]
* GNG11 (100412160): guanine nucleotide-binding protein G(I)/G(S)/G(O) subunit gamma-11 [K04546]
* GNG14 (100396640): LOW QUALITY PROTEIN: putative guanine nucleotide-binding protein G(I)/G(S)/G(O) subunit gamma-14 [K04347]
* GNG12 (100394978): guanine nucleotide-binding protein G(I)/G(S)/G(O) subunit gamma-12 [K04347]
* GNG13 (108594009): guanine nucleotide-binding protein G(I)/G(S)/G(O) subunit gamma-13 [K04547]
* GNGT1 (100412503): guanine nucleotide-binding protein G(T) subunit gamma-T1 [K04548]
* GNGT2 (100394732): guanine nucleotide-binding protein G(I)/G(S)/G(O) subunit gamma-T2 [K04549]
* GRIA1 (100389125): glutamate receptor 1 isoform X1 [K05197]
* GRIA2 (100392029): glutamate receptor 2 isoform X2 [K05198]
* GRIA3 (100399063): glutamate receptor 3 isoform X1 [K05199]
* GRIA4 (100398622): glutamate receptor 4 isoform X4 [K05200]
* CACNA1G (100415104): voltage-dependent T-type calcium channel subunit alpha-1G isoform X10 [K04854]
* CACNA1H (100408935): voltage-dependent T-type calcium channel subunit alpha-1H isoform X6 [K04855]
* CACNA1I (100401632): voltage-dependent T-type calcium channel subunit alpha-1I isoform X1 [K04856]
* ADCYAP1 (100390670): pituitary adenylate cyclase-activating polypeptide isoform X3 [K05262]
* ADCYAP1R1 (100387025): pituitary adenylate cyclase-activating polypeptide type I receptor isoform X1 [K04587]
* GNAS (100408515): guanine nucleotide-binding protein G(s) subunit alpha isoforms XLas isoform X2 [K04632]
* 103787209: guanine nucleotide-binding protein G(s) subunit alpha [K04632]
* ADCY1 (100394265): adenylate cyclase type 1 [K08041; EC 4.6.1.1]
* ADCY2 (100385658): adenylate cyclase type 2 [K08042; EC 4.6.1.1]
* ADCY3 (100415165): adenylate cyclase type 3 isoform X1 [K08043; EC 4.6.1.1]
* ADCY4 (100415141): adenylate cyclase type 4 isoform X1 [K08044; EC 4.6.1.1]
* ADCY5 (100412782): adenylate cyclase type 5 isoform X1 [K08045; EC 4.6.1.1]
* ADCY6 (100406617): adenylate cyclase type 6 isoform X1 [K08046; EC 4.6.1.1]
* ADCY7 (100404620): adenylate cyclase type 7 isoform X1 [K08047; EC 4.6.1.1]
* ADCY8 (100404484): adenylate cyclase type 8 isoform X1 [K08048; EC 4.6.1.1]
* ADCY9 (100405403): adenylate cyclase type 9 isoform X2 [K08049; EC 4.6.1.1]
* ADCY10 (100411024): adenylate cyclase type 10 isoform X1 [K11265; EC 4.6.1.1]
* PRKACG (100392123): LOW QUALITY PROTEIN: cAMP-dependent protein kinase catalytic subunit gamma [K04345; EC 2.7.11.11]
* 100408115: cAMP-dependent protein kinase catalytic subunit gamma-like [K04345; EC 2.7.11.11]
* PRKACB (100407692): cAMP-dependent protein kinase catalytic subunit beta isoform X1 [K04345; EC 2.7.11.11]
* PRKACA (100400737): LOW QUALITY PROTEIN: cAMP-dependent protein kinase catalytic subunit alpha [K04345; EC 2.7.11.11]
* 100409206: cAMP-dependent protein kinase catalytic subunit gamma-like [K04345; EC 2.7.11.11]
* 118151333: cAMP-dependent protein kinase catalytic subunit alpha-like [K04345; EC 2.7.11.11]
* GUCY1A1 (100396127): guanylate cyclase soluble subunit alpha-1 isoform X2 [K12318; EC 4.6.1.2]
* GUCY1A2 (100387768): guanylate cyclase soluble subunit alpha-2 isoform X2 [K12318; EC 4.6.1.2]
* GUCY1B1 (100395297): guanylate cyclase soluble subunit beta-1 isoform X1 [K12319; EC 4.6.1.2]
* 100390920: LOW QUALITY PROTEIN: guanylate cyclase soluble subunit beta-2-like [K12319; EC 4.6.1.2]
* PRKG1 (100388016): cGMP-dependent protein kinase 1 isoform X1 [K07376; EC 2.7.11.12]
* PRKG2 (100384937): cGMP-dependent protein kinase 2 isoform X1 [K19477; EC 2.7.11.12]
* CACNA1C (100406735): voltage-dependent L-type calcium channel subunit alpha-1C isoform X36 [K04850]
* CACNA1D (100397940): voltage-dependent L-type calcium channel subunit alpha-1D isoform X11 [K04851]
* MTNR1B (100393341): LOW QUALITY PROTEIN: melatonin receptor type 1B [K04286]
* MTNR1A (100408854): melatonin receptor type 1A [K04285]
* GNAQ (100403006): guanine nucleotide-binding protein G(q) subunit alpha isoform X2 [K04634]
* PLCB3 (100400803): 1-phosphatidylinositol 4,5-bisphosphate phosphodiesterase beta-3 isoform X1 [K05858; EC 3.1.4.11]
* PLCB2 (100386921): 1-phosphatidylinositol 4,5-bisphosphate phosphodiesterase beta-2 isoform X1 [K05858; EC 3.1.4.11]
* PLCB1 (100409716): 1-phosphatidylinositol 4,5-bisphosphate phosphodiesterase beta-1 isoform X1 [K05858; EC 3.1.4.11]
* PLCB4 (100410075): 1-phosphatidylinositol 4,5-bisphosphate phosphodiesterase beta-4 isoform X3 [K05858; EC 3.1.4.11]
* PRKCA (100391814): protein kinase C alpha type [K02677; EC 2.7.11.13]
* PRKCB (100410136): protein kinase C beta type isoform X1 [K19662; EC 2.7.11.13]
* PRKCG (100404028): protein kinase C gamma type isoform X1 [K19663; EC 2.7.11.13]
* KCNJ3 (100410336): G protein-activated inward rectifier potassium channel 1 isoform X2 [K04997]
* KCNJ5 (100412518): G protein-activated inward rectifier potassium channel 4 [K04999]
* KCNJ6 (100389403): G protein-activated inward rectifier potassium channel 2 [K05000]
* KCNJ9 (100401709): G protein-activated inward rectifier potassium channel 3 isoform X1 [K05002]
* PER1 (100390005): period circadian protein homolog 1 isoform X1 [K21944]
* PER2 (100410942): period circadian protein homolog 2 isoform X2 [K02633]
* PER3 (100394501): period circadian protein homolog 3 isoform X3 [K21945]
* FOS (100390054): protein c-Fos [K04379]

[Compounds on the reference map, across all species]
L-Glutamate; Calcium cation; Diacylglycerol; Potassium cation; Nitric oxide; 3',5'-Cyclic AMP; 3',5'-Cyclic GMP; Sodium cation; Melatonin

[Related pathways]
* MAPK signaling pathway; Circadian rhythm
